Pathway: Linoleic acid metabolism - Falco peregrinus (peregrine falcon)
KEGG pathway fpg00591
Organism: Falco peregrinus (peregrine falcon) (Eukaryotes > Animals > Birds > Falconiformes)
The steps and any description are KEGG's general ones. This genome's genes are matched to them by orthology.
Class: Metabolism > Lipid metabolism

Reactions:
  Phosphatidylcholine => Linoleate. Phosphatidylcholine + H2O <=> 1-Acyl-sn-glycero-3-phosphocholine + Linoleate (R07064, EC 3.1.1.4). Catalysed by secretory phospholipase A2: PLA2G1B (101912549), 101916058, PLA2G12A (101917413), 101923379, 101923767, PLA2G12B (101923873), PLA2G10 (101924753); phospholipase B1, membrane-associated: PLB1 (101915961); cytosolic phospholipase A2: PLA2G4C (101915779), PLA2G4A (101918580), 101920043, 101922121, PLA2G4B (101922643), 101924845, PLA2G4E (101925011), PLA2G4F (101925028); calcium-independent phospholipase A2: PLA2G6 (101918608).
  Linoleate => 9(10)-EpOME. Linoleate + Oxygen + NADPH + H+ <=> 9(10)-EpOME + NADP+ + H2O (R07055, EC 1.14.14.1). Catalysed by cytochrome P450 family 2 subfamily C: 101913238.
  Linoleate => 12(13)-EpOME. Linoleate + Oxygen + NADPH + H+ <=> 12(13)-EpOME + NADP+ + H2O (R07056, EC 1.14.14.1). Catalysed by cytochrome P450 family 2 subfamily C: 101913238.
